AGORA2 Cedecea davisae DSM 4568: Glutathione metabolism
Organism: Cedecea davisae DSM 4568
9 reactions and 15 genes.

- L-cysteinylglycine + Water → L-cysteine + Glycine in the cytosol. Alanyl Aminopeptidase (Cys-Gly) (EC 3.4.11.1, 3.4.11.2, 3.4.11.23, 3.4.13.-, 3.4.13.18), encoded by g.32230.CDS.158 or (g.32230.CDS.1269 or g.32230.CDS.3325) or g.32230.CDS.3197 or g.32230.CDS.1406 or g.32230.CDS.295 or g.32230.CDS.2971 or g.32230.CDS.3107 or g.32230.CDS.2971. Rhea 28786; KEGG R00899; MetaNetX MNXR95828.
- ATP + L-cysteine + L-glutamate → ADP + gamma-L-Glutamyl-L-cysteine + proton + hydrogenphosphate in the cytosol. Gamma-Glutamylcysteine Synthetase (EC 6.3.2.2), encoded by g.32230.CDS.3845. Rhea 13288; KEGG R00894; MetaNetX MNXR100074.
- ATP + gamma-L-Glutamyl-L-cysteine + Glycine → ADP + Reduced glutathione + proton + hydrogenphosphate in the cytosol. Glutathione Synthetase (EC 6.3.2.3), encoded by g.32230.CDS.3735. Rhea 13560; KEGG R00497; MetaNetX MNXR100450.
- 2 Reduced glutathione + Hydrogen peroxide → Oxidized glutathione + 2 Water in the cytosol. Glutathione Peroxidase (EC 1.11.1.9), encoded by g.32230.CDS.1715 or g.32230.CDS.1715. MetaNetX MNXR2828.
- 2 Reduced glutathione + Nicotinamide adenine dinucleotide phosphate ⇌ Oxidized glutathione + proton + Nicotinamide adenine dinucleotide phosphate - reduced in the cytosol. glutathione disulfide reductase (EC 1.8.1.7), encoded by g.32230.CDS.4166. MetaNetX MNXR2826.
- 5-oxoprolinate + ATP + 2 Water → ADP + L-glutamate + proton + hydrogenphosphate in the cytosol. 5-Oxoproline Amidohydrolase (ATP-Hydrolysing) (Ir) (EC 3.5.2.9), encoded by g.32230.CDS.3094. MetaNetX MNXR33124.
- L-3-Cyanoalanine + L-glutamate + proton ⇌ gamma-Glutamyl-beta-cyanoalanine + Water in the cytosol. (5-Glutamyl)-peptide:amino-acid 5-glutamyltransferase (EC 2.3.2.2), encoded by g.32230.CDS.254 or g.32230.CDS.4338. MetaNetX MNXR74185.
- L-3-Cyanoalanine + L-glutamate + 2 proton → gamma-Glutamyl-3-aminopropiononitrile + Carbon dioxide + Water in the cytosol. (5-Glutamyl)-peptide:amino-acid 5-glutamyltransferase (EC 2.3.2.2), encoded by g.32230.CDS.4338 or g.32230.CDS.254. MetaNetX MNXR79647.
- L-cysteinylglycine + L-glutamate → Reduced glutathione + Water in the cytosol. Gamma-glutamyltransferase (EC 2.3.2.2), encoded by g.32230.CDS.254 or g.32230.CDS.4338. MetaNetX MNXR31648.